Glycosylphosphatidylinositol-anchor biosynthesis in Microterricola gilva

Class: Glycolipid biosynthesis. Proteins placed by automatic annotation (unreviewed entries).

Other members. Genes: EV379_2147 (A0A4Q8APB6)
